One subsystem of AGORA2 Brachyspira aalborgi 513A, a genome-scale metabolic model of Brachyspira aalborgi 513A, version 2.01: 5 reactions and 11 genes.

reaction | equation | compartment | EC | gene rule | PMID
b-galactosidase | H2O + Lactose => D-Galactose + D-glucose | cytosol | 3.2.1.23 | Brachyspira_aalborgi_513A__.RAST.CDS.1981 | -
Galactokinase | ATP + D-Galactose => ADP + D-galactopyranose 1-phosphate + H+ | cytosol | 2.7.1.6 | Brachyspira_aalborgi_513A__.RAST.CDS.714 or Brachyspira_aalborgi_513A__.RAST.CDS.871 | -
Galactose-1-Phosphate Uridylyltransferase | D-galactopyranose 1-phosphate + H+ + UTP <=> Diphosphate + UDP-D-galactose(2-) | cytosol | 2.7.7.10, 2.7.7.64 | Brachyspira_aalborgi_513A__.RAST.CDS.812 or Brachyspira_aalborgi_513A__.RAST.CDS.1462 | -
UDPglucose 4-Epimerase | UDPglucose <=> UDP-D-galactose(2-) | cytosol | 5.1.3.2 | Brachyspira_aalborgi_513A__.RAST.CDS.1428 or Brachyspira_aalborgi_513A__.RAST.CDS.7 or Brachyspira_aalborgi_513A__.RAST.CDS.160 or Brachyspira_aalborgi_513A__.RAST.CDS.496 or Brachyspira_aalborgi_513A__.RAST.CDS.1366 or Brachyspira_aalborgi_513A__.RAST.CDS.144 | -
UDPglucose-Hexose-1-Phosphate Uridylyltransferase | D-galactopyranose 1-phosphate + UDPglucose <=> D-Glucose 1-phosphate + UDP-D-galactose(2-) | cytosol | 2.7.7.12 | - | -

Genes: Brachyspira_aalborgi_513A__.RAST.CDS.714, Brachyspira_aalborgi_513A__.RAST.CDS.871, Brachyspira_aalborgi_513A__.RAST.CDS.812, Brachyspira_aalborgi_513A__.RAST.CDS.1462, Brachyspira_aalborgi_513A__.RAST.CDS.1981, Brachyspira_aalborgi_513A__.RAST.CDS.1428, Brachyspira_aalborgi_513A__.RAST.CDS.7, Brachyspira_aalborgi_513A__.RAST.CDS.160, Brachyspira_aalborgi_513A__.RAST.CDS.496, Brachyspira_aalborgi_513A__.RAST.CDS.1366, Brachyspira_aalborgi_513A__.RAST.CDS.144

Subsystem: Galactose metabolism